Chorismate biosynthesis in Candidatus Viadribacter manganicus

Class: Metabolic intermediate biosynthesis. Proteins placed by automatic annotation (unreviewed entries).

Sub-pathway: chorismate from D-erythrose 4-phosphate and phosphoenolpyruvate
Step 2 of 7: 3-dehydroquinate synthase (EC 4.2.3.4). Genes: aroB (ATE48_06075, A0A1B1AG50)
  7-phospho-2-dehydro-3-deoxy-D-arabino-heptonate = 3-dehydroquinate + phosphate [RHEA:21968]
Step 3 of 7: 3-dehydroquinate dehydratase (EC 4.2.1.10). Genes: aroQ (ATE48_18335, A0A1B1AMB3)
  3-dehydroquinate = 3-dehydroshikimate + H2O [RHEA:21096]
Step 4 of 7: shikimate dehydrogenase (NADP(+)) (EC 1.1.1.25). Genes: aroE (ATE48_10365, A0A1B1AIE1)
  shikimate + NADP(+) = 3-dehydroshikimate + NADPH + H(+) [RHEA:17737]
Step 5 of 7: shikimate kinase (EC 2.7.1.71). Genes: aroK (ATE48_06080, A0A1B1AG11)
  shikimate + ATP = 3-phosphoshikimate + ADP + H(+) [RHEA:13121]
Step 6 of 7: 3-phosphoshikimate 1-carboxyvinyltransferase (EC 2.5.1.19). Genes: aroA (ATE48_12460, A0A1B1ANB9)
  3-phosphoshikimate + phosphoenolpyruvate = 5-O-(1-carboxyvinyl)-3-phosphoshikimate + phosphate [RHEA:21256]
Step 7 of 7: chorismate synthase (EC 4.2.3.5). Genes: aroC (ATE48_16620, A0A1B1ALI7)
  5-O-(1-carboxyvinyl)-3-phosphoshikimate = chorismate + phosphate [RHEA:21020]
